# Cell division > cell cycle organisation > metaphase to anaphase transition > Anaphase-Promoting Complex/Cyclosome (APC/C)-dependent ubiquitination > APC/C E3 ubiquitin protein ligase complex > platform subcomplex > component APC5

Organism: Cucumis sativus
Source: MapMan bin assignment (MapMan store resource 536)

Genes assigned to this bin (1):
- csav3_4g007910

Identifier: 13.2.4.1.1.1.3
Parent bin: Cell division > cell cycle organisation > metaphase to anaphase transition > Anaphase-Promoting Complex/Cyclosome (APC/C)-dependent ubiquitination > APC/C E3 ubiquitin protein ligase complex > platform subcomplex
